IMP biosynthesis via salvage pathway in Desulfuribacillus stibiiarsenatis

Class: Purine metabolism. Proteins placed by automatic annotation (unreviewed entries).

Sub-pathway: IMP from hypoxanthine
Step 1 of 1: hypoxanthine phosphoribosyltransferase (EC 2.4.2.8). Genes: BHU72_11175 (A0A1E5L2P1)
  GMP + diphosphate = guanine + 5-phospho-alpha-D-ribose 1-diphosphate [RHEA:25424]
  IMP + diphosphate = hypoxanthine + 5-phospho-alpha-D-ribose 1-diphosphate [RHEA:17973]
